L-proline degradation into L-glutamate in Bradyrhizobium betae

Class: Amino-acid degradation. Proteins placed by automatic annotation (unreviewed entries).

Sub-pathway: L-glutamate from L-proline
Step 2 of 2: L-glutamate gamma-semialdehyde dehydrogenase (EC 1.2.1.88); proline dehydrogenase (EC 1.5.5.2). Genes: B5V03_30930 (A0A4Q1UTB9)
  L-glutamate 5-semialdehyde + NAD(+) + H2O = L-glutamate + NADH + 2 H(+) [RHEA:30235]
  L-proline + a quinone = (S)-1-pyrroline-5-carboxylate + a quinol + H(+) [RHEA:23784]
